Pathway: Homologous recombination - Halanaeroarchaeum sulfurireducens HSR2
KEGG pathway hsu03440
Organism: Halanaeroarchaeum sulfurireducens HSR2 (Prokaryotes > Archaea > Methanobacteriota > Halanaeroarchaeum)
Derived from the reference map by orthology, which does not show that the pathway is active here.
Class: Genetic Information Processing > Replication and repair

Genes
* HLASF_0072: phosphoesterase RecJ domain-containing protein [K07462; EC 3.1.-.-]
* HLASF_0474: replication factor A [K07466]
